7,8-dihydroneopterin triphosphate biosynthesis in Vanilla planifolia

Class: Cofactor biosynthesis. Proteins placed by automatic annotation (unreviewed entries).

Other members. Genes: HPP92_013633 (A0A835QY46), HPP92_011785 (A0A835R7Q9)
